A KEGG organism pathway
Organism: Polyangium aurulentum (Prokaryotes > Bacteria > Myxococcota > Polyangium)
Derived from the reference map by orthology, which does not show that the pathway is active here.

[Reaction sequence 1]
1. Nitrate <=> Nitrite. Nitrite + Acceptor + H2O <=> Nitrate + Reduced acceptor (R00798, EC 1.7.99.-). Catalysed by assimilatory nitrate reductase catalytic subunit: E8A73_021825.
2. Nitrite => Ammonia. Ammonia + 2 H2O + 6 Oxidized ferredoxin <=> Nitrite + 6 Reduced ferredoxin + 6 H+ (R00790, EC 1.7.7.1). Catalysed by ferredoxin-nitrite reductase: E8A73_006830.

[Further reactions]
Nitric oxide => Nitrous oxide. 2 Nitric oxide + 2 Ferrocytochrome c + 2 H+ <=> Nitrous oxide + 2 Ferricytochrome c + H2O (R00294, EC 1.7.2.5). Catalysed by nitric oxide reductase subunit B: E8A73_045425, E8A73_046895.
Nitrite => Ammonia. Ammonia + 2 H2O + 6 Ferricytochrome c <=> Nitrite + 6 Ferrocytochrome c + 6 H+ (R05712, EC 1.7.2.2). Catalysed by nitrite reductase (cytochrome c-552): E8A73_016405; cytochrome c nitrite reductase small subunit: nrfH (E8A73_016400).
Ammonia => L-Glutamine. ATP + L-Glutamate + Ammonia <=> ADP + Orthophosphate + L-Glutamine (R00253, EC 6.3.1.2). Catalysed by glutamine synthetase: glnA (E8A73_018100), E8A73_035830.
L-Glutamate <=> Ammonia. L-Glutamate + NAD+ + H2O <=> 2-Oxoglutarate + Ammonia + NADH + H+ (R00243, EC 1.4.1.3). Catalysed by glutamate dehydrogenase (NAD(P)+): E8A73_023745, E8A73_033435.
L-Glutamate <=> Ammonia. L-Glutamate + NADP+ + H2O <=> 2-Oxoglutarate + Ammonia + NADPH + H+ (R00248, EC 1.4.1.13, 1.4.1.3). Catalysed by glutamate dehydrogenase (NAD(P)+): E8A73_023745, E8A73_033435; glutamate synthase (NADPH) large chain: gltB (E8A73_032380); glutamate synthase (NADPH) small chain: E8A73_032375.
L-Glutamine => L-Glutamate. 2 L-Glutamate + NADP+ <=> L-Glutamine + 2-Oxoglutarate + NADPH + H+ (R00114, EC 1.4.1.13). Catalysed by glutamate synthase (NADPH) large chain: gltB; glutamate synthase (NADPH) small chain: E8A73_032375.
CO2 => HCO3-. HCO3- + H+ <=> CO2 + H2O (R10092, EC 4.2.1.1). Catalysed by carbonic anhydrase: can (E8A73_012850), E8A73_012965, E8A73_019545, E8A73_030215.
2-Nitropropane => Nitrite. Ethylnitronate + Oxygen + Reduced FMN <=> Acetaldehyde + Nitrite + FMN + H2O (R00025, EC 1.13.12.16). Catalysed by nitronate monooxygenase: E8A73_004660, E8A73_022625.

[Other genes on the map]
E8A73_029875: MFS transporter [K02575]

[Compounds on the reference map, across all species]
Oxygen; CO2; Ammonia; L-Glutamate; Formate; L-Glutamine; Nitrite; Carbamoyl phosphate; Hydroxylamine; Nitrate; HCO3-; Formamide; Nitric oxide; Nitrogen; Nitrile; Nitrous oxide; Cyanate; Carbamate; Hydrazine; Nitroalkane

Name of this pathway: Nitrogen metabolism - Polyangium aurulentum
KEGG pathway pauu00910
Class: Metabolism > Energy metabolism

The biological process of the nitrogen cycle is a complex interplay among many microorganisms catalyzing different reactions, where nitrogen is found in various oxidation states ranging from +5 in nitrate to -3 in ammonia. The core nitrogen cycle involves four reduction pathways and two oxidation pathways. Nitrogen fixation is the process of reducing atmospheric molecular nitrogen to ammonia, a biologically useful reduced form incorporated into amino acids and other vital compounds. The ability of fixing atmospheric nitrogen by the nitrogenase enzyme complex is present in restricted prokaryotes (diazotrophs). The other reduction pathways are assimilatory nitrate reduction and dissimilatory nitrate reduction both for conversion to ammonia, and denitrification. Denitrification is a respiration in which nitrate or nitrite is reduced as a terminal electron acceptor under low oxygen or anoxic conditions, producing gaseous nitrogen compounds (N2, NO and N2O) to the atmosphere. The two oxidation pathways are nitrification and anaerobic ammonium oxidation (anammox). Nitrification is the oxidation of ammonia (NH3) with oxygen into nitrite followed by the oxidation of nitrite into nitrate. The first step is performed by ammonia-oxidizing microorganisms (e.g., Nitrosomonas and Nitrosococcus) and the second step by nitrite-oxidizing microorganisms (e.g., Nitrobacter). Anammox is a biochemical process of oxidizing ammonium (NH4+) into dinitrogen gas (N2) using nitrite as an electron acceptor. It occurs in the anammoxosome, a membrane bound compartment inside the cytoplasm, of anammox bacteria (e.g., Planctomycetes).

[Modules complete in this genome]
Assimilatory nitrate reduction, nitrate => ammonia (M00531)

[Related pathways]
Arginine biosynthesis; Alanine, aspartate and glutamate metabolism; Cyanoamino acid metabolism; Glyoxylate and dicarboxylate metabolism; Methane metabolism; Other carbon fixation pathways
